Organism: Aquilegia oxysepala
Source: MapMan bin assignment (PLAZA 5.0)

Genes assigned to this bin (2):
- Aqoxy1G03926
- Aqoxy1G03929

MapMan bin: Photosynthesis > photophosphorylation > cytochrome b6/f complex > Rieske iron-sulfur component PetC
Identifier: 1.1.2.3
Parent bin: Photosynthesis > photophosphorylation > cytochrome b6/f complex
